stachyose degradation

Organism: Cucumis melo
Source: MuskmelonCyc enzyme list, placed on PMN pathways by enzyme name (computationally predicted pathway/genome database)

Identifier: PWY-6527
Pathway class: Sugar Degradation
Evidence in the reference record: computational

Summary (from the reference record of this pathway):
Translocation of raffinose and stachyose is pronounced in members of the Cucurbitaceae family. One of the photosynthetic products in Cucurbitaceae is translocated as raffinose and stachyose [PMID 12943544]. Galactose metabolism in fruits is poorly understood as compared to sucrose metabolism, Cucurbitaceae plants are excellent models to elucidate the various pathways of galactose metabolism, particularly those involved in fruit ripening [PMID 16829585]. This pathway describes the degradation of stachyose and raffinose and recruitment of α-D-galactose into the fruit sink where a series of enzymes phosphorylate them. Free galactose is not present in the sink tissues. The raffinose and stachyose oligosaccharides are first subjected to α-galactosidase activity, which release free galactose into the sink tissue. The pathway begins by the hydrolytic removal of α-D-galactose and is translocated into the fruit sink [PMID 16662141].

Reaction steps:
1. stachyose + H2O => raffinose + α-D-galactopyranose (EC 3.2.1.22; RXN-11501)
   no enzyme is linked to this step in the database
2. raffinose + H2O => α-D-galactopyranose + sucrose (EC 3.2.1; RXN-11502)
   no enzyme is linked to this step in the database
3. α-D-galactopyranose + ATP => H+ + α-D-galactose 1-phosphate + ADP (EC 2.7.1.6; GALACTOKIN-RXN)
   enzyme: galactokinase, encoded by MELO3C006726.2
   follows step 4
4. H+ + α-D-galactose 1-phosphate + UTP => UDP-α-D-galactose + diphosphate (EC 2.7.7.10, 2.7.7.64; UTPHEXPURIDYLYLTRANS-RXN)
   enzyme: UDP-galactose pyrophosphorylase, encoded by MELO3C008467.2
   follows step 5
5. UDP-α-D-galactose <=> UDP-α-D-glucose (EC 5.1.3.2; UDPGLUCEPIM-RXN)
   enzyme: UDP-glucose 4-epimerase, encoded by MELO3C016300.2, MELO3C005640.2, MELO3C005769.2, MELO3C026841.2, MELO3C012983.2, MELO3C019557.2, MELO3C031986.2
6. UDP-α-D-glucose + α-D-galactose 1-phosphate => UDP-α-D-galactose + α-D-glucopyranose 1-phosphate (EC 2.7.7.12; GALACTURIDYLYLTRANS-RXN)
   enzyme: UDP-glucose:alpha-D-galactose-1-phosphate uridylyltransferase, encoded by MELO3C006156.2
   follows step 3
7. α-D-glucopyranose 1-phosphate + UTP + H+ <=> UDP-α-D-glucose + diphosphate (EC 2.7.7.64, 2.7.7.9; GLUC1PURIDYLTRANS-RXN)
   no enzyme is linked to this step in the database
   follows step 5, 3

Genes (10): MELO3C006726.2, MELO3C008467.2, MELO3C016300.2, MELO3C005640.2, MELO3C005769.2, MELO3C026841.2, MELO3C012983.2, MELO3C019557.2, MELO3C031986.2, MELO3C006156.2
